One subsystem of Aeromonas_bestiarum_S24_bc24_testmultiplegenomes (TheMEMOLab/SalmonMicrobialGenomeAtlas_SMGA), a genome-scale metabolic model of Aeromonas bestiarum: 4 reactions and 4 genes.

- Adenine + 5-Phospho-alpha-D-ribose 1-diphosphate → AMP + Diphosphate in the cytosol. Adenine Phosphoribosyltransferase (EC 2.4.2.7, 2.4.2.8), encoded by Aeromonas_bestiarum_S24_bc24__testmultiplegenomes.RAST.CDS.2924.
- Guanine + 5-Phospho-alpha-D-ribose 1-diphosphate → GMP + Diphosphate in the cytosol. Guanine Phosphoribosyltransferase (EC 2.4.2.22, 2.4.2.7, 2.4.2.8), encoded by Aeromonas_bestiarum_S24_bc24__testmultiplegenomes.RAST.CDS.1423 or Aeromonas_bestiarum_S24_bc24__testmultiplegenomes.RAST.CDS.1570.
- Hypoxanthine + 5-Phospho-alpha-D-ribose 1-diphosphate → IMP + Diphosphate in the cytosol. Hypoxanthine Phosphoribosyltransferase (Hypoxanthine) (EC 2.4.2.8), encoded by Aeromonas_bestiarum_S24_bc24__testmultiplegenomes.RAST.CDS.1423.
- 5-Phospho-alpha-D-ribose 1-diphosphate + uracil → Diphosphate + UMP in the cytosol. uracil phosphoribosyltransferase (EC 2.4.2.9), encoded by Aeromonas_bestiarum_S24_bc24__testmultiplegenomes.RAST.CDS.2174.

Subsystem: Nucleotide salvage pathway